Organism: Utricularia gibba
Source: MapMan bin assignment (PLAZA 5.0)

Genes assigned to this bin (1):
- unitig_0.g2069

MapMan bin: RNA processing > organelle machinery > RNA modification > tRNA modification > GTPase (TrmE)
Identifier: 16.11.3.1.2
Parent bin: RNA processing > organelle machinery > RNA modification > tRNA modification
